A KEGG organism pathway
Organism: Rhodococcus coprophilus (Prokaryotes > Bacteria > Actinomycetota > Rhodococcus)
Projected from a reference pathway through KEGG orthologs, so not all of it need apply to this organism.

Reaction sequence 1
1. D-Galactose <=> alpha-D-Galactose (R10619, EC 5.1.3.3). Catalysed by aldose 1-epimerase: galM (NCTC10994_01797).
2. alpha-D-Galactose => alpha-D-Galactose 1-phosphate. ATP + alpha-D-Galactose <=> ADP + alpha-D-Galactose 1-phosphate (R01092, EC 2.7.1.6). Catalysed by galactokinase: galK (NCTC10994_03333).
3. alpha-D-Galactose 1-phosphate + UDP-glucose <=> UDP-alpha-D-galactose + D-Glucose 1-phosphate. UDP-glucose + alpha-D-Galactose 1-phosphate <=> D-Glucose 1-phosphate + UDP-alpha-D-galactose (R00955, EC 2.7.7.12). Catalysed by UDPglucose--hexose-1-phosphate uridylyltransferase: galT (NCTC10994_03332).
4. UDP-alpha-D-galactose <=> UDP-glucose. UDP-glucose <=> UDP-alpha-D-galactose (R00291, EC 5.1.3.2). Catalysed by UDP-glucose 4-epimerase: strE (NCTC10994_00684), galE_1 (NCTC10994_00811), galE_2 (NCTC10994_03569).

Further reactions
UDP-alpha-D-galactose <=> UDP-alpha-D-galactofuranose (R00505, EC 5.4.99.9). Catalysed by UDP-galactopyranose mutase: glf (NCTC10994_02472).
D-Tagatose 6-phosphate <=> D-Tagatose 1,6-bisphosphate. D-Tagatose 6-phosphate + ATP <=> D-Tagatose 1,6-bisphosphate + ADP (R03236, EC 2.7.1.11). Catalysed by 6-phosphofructokinase 2: pfkB_1 (NCTC10994_00638); ATP-dependent phosphofructokinase / diphosphate-dependent phosphofructokinase: pfkA (NCTC10994_04071).
D-Tagatose 6-phosphate <=> D-Tagatose 1,6-bisphosphate. CTP + D-Tagatose 6-phosphate <=> CDP + D-Tagatose 1,6-bisphosphate (R03237, EC 2.7.1.11). Catalysed by 6-phosphofructokinase 2: pfkB_1.
D-Tagatose 6-phosphate <=> D-Tagatose 1,6-bisphosphate. UTP + D-Tagatose 6-phosphate <=> UDP + D-Tagatose 1,6-bisphosphate (R03238, EC 2.7.1.11). Catalysed by 6-phosphofructokinase 2: pfkB_1.
D-Tagatose 6-phosphate <=> D-Tagatose 1,6-bisphosphate. ITP + D-Tagatose 6-phosphate <=> IDP + D-Tagatose 1,6-bisphosphate (R03239, EC 2.7.1.11). Catalysed by 6-phosphofructokinase 2: pfkB_1.
alpha-D-Glucose <=> alpha-D-Glucose 6-phosphate. ATP + alpha-D-Glucose <=> ADP + alpha-D-Glucose 6-phosphate (R01786, EC 2.7.1.2). Catalysed by glucokinase: glkA (NCTC10994_00024), nanK (NCTC10994_03145).
Sucrose => D-Glucose + D-Fructose. Sucrose + H2O <=> D-Fructose + D-Glucose (R00801, EC 3.2.1.20). Catalysed by alpha-glucosidase: malL (NCTC10994_01089).
D-Glucose 1-phosphate <=> UDP-glucose. UTP + D-Glucose 1-phosphate <=> Diphosphate + UDP-glucose (R00289, EC 2.7.7.9). Catalysed by UTP--glucose-1-phosphate uridylyltransferase: galU (NCTC10994_01675).
D-Glucose 1-phosphate <=> alpha-D-Glucose 6-phosphate (R00959, EC 5.4.2.2). Catalysed by phosphoglucomutase: pgm (NCTC10994_04004).

The pathway described above: Galactose metabolism - Rhodococcus coprophilus
KEGG pathway rcr00052
Class: Metabolism > Carbohydrate metabolism

Modules complete in this genome
Galactose degradation, Leloir pathway, galactose => alpha-D-glucose-1P (M00632)
UDP-Gal biosynthesis, Gal => UDP-Gal (M00554)
UDP-Galf biosynthesis, UDP-Glc => UDP-Galf (M01004)
